Organism: Pelagovum pacificum. Proteins placed by automatic annotation (unreviewed entries).

Sub-pathway: glycine from L-serine
Step 1 of 1: glycine hydroxymethyltransferase (EC 2.1.2.1). Genes: glyA (FHY64_09910, A0A5C5GFP7)
  (6R)-5,10-methylene-5,6,7,8-tetrahydrofolate + glycine + H2O = (6S)-5,6,7,8-tetrahydrofolate + L-serine [RHEA:15481]

Pathway: glycine biosynthesis (amino-acid biosynthesis) in Pelagovum pacificum.
